MapMan bin: Chromatin organisation > nucleosome remodeling > other chromatin remodeling activities > SSO1653-like group > chromatin remodeling factor (ERCC6)
Species: Vanilla planifolia
Database: MapMan bin assignment (PLAZA 5.0)
Identifier: 12.4.8.2.3
Parent bin: Chromatin organisation > nucleosome remodeling > other chromatin remodeling activities > SSO1653-like group

Genes assigned to this bin (4):
HPP92_000084 HPP92_009781 HPP92_010208 HPP92_010228
